FoF1-type ATP synthase in Marinimicrobium C6131

Genome GCF_026153455.1 (Gammaproteobacteria); 9 of 12 orthologous groups present.

- AtpA, FoF1-type ATP synthase, alpha subunit (COG0056; EC 7.1.2.2): OOT55_RS13900 (WP_265366449.1, 514 aa)
  ATP + H2O + 4 H(+)(in) = ADP + phosphate + 5 H(+)(out)
- AtpD, FoF1-type ATP synthase, beta subunit (COG0055; EC 7.1.2.2): OOT55_RS13890 (WP_265366447.1, 461 aa)
  ATP + H2O + 4 H(+)(in) = ADP + phosphate + 5 H(+)(out)
- AtpG, FoF1-type ATP synthase, gamma subunit (COG0224; EC 7.1.2.2): OOT55_RS13895 (WP_265366448.1, 288 aa)
  ATP + H2O + 4 H(+)(in) = ADP + phosphate + 5 H(+)(out)
- AtpH, FoF1-type ATP synthase, delta subunit (COG0712; EC 7.1.2.2): OOT55_RS13905 (WP_265366450.1, 178 aa)
  ATP + H2O + 4 H(+)(in) = ADP + phosphate + 5 H(+)(out)
- AtpC, FoF1-type ATP synthase, epsilon subunit (COG0355; EC 7.1.2.2): OOT55_RS13885 (WP_265366446.1, 143 aa)
  ATP + H2O + 4 H(+)(in) = ADP + phosphate + 5 H(+)(out)
- AtpB, FoF1-type ATP synthase, membrane subunit a (COG0356; EC 7.1.2.2): OOT55_RS13920 (WP_265366452.1, 310 aa)
  ATP + H2O + 4 H(+)(in) = ADP + phosphate + 5 H(+)(out)
- AtpF, FoF1-type ATP synthase, membrane subunit b or b' (COG0711; EC 7.1.2.2): OOT55_RS13910 (WP_265366451.1, 156 aa)
  ATP + H2O + 4 H(+)(in) = ADP + phosphate + 5 H(+)(out)
- AtpE, FoF1-type ATP synthase, membrane subunit c/Archaeal/vacuolar-type H+-ATPase, subunit K (COG0636; EC 7.1.2.2): OOT55_RS13915 (WP_024461771.1, 78 aa)
  ATP + H2O + 4 H(+)(in) = ADP + phosphate + 5 H(+)(out)
- AtpI, FoF1-type ATP synthase accessory protein AtpI (COG3312; EC 7.1.2.2): OOT55_RS13925 (WP_265366453.1, 138 aa)
  ATP + H2O + 4 H(+)(in) = ADP + phosphate + 5 H(+)(out)
Not found in this genome: AtpZ (COG5336), Atp1 (COG5756), AtpR (COG5757)
